A KEGG organism pathway
Organism: Pseudomonas yamanorum (Prokaryotes > Bacteria > other Gammaproteobacteria > Pseudomonas)
The steps and any description are KEGG's general ones. This genome's genes are matched to them by orthology.

Genes
* AK972_4416: Peptidyl-prolyl cis-trans isomerase PpiA precursor [K03767; EC 5.2.1.8]

The pathway described above: Viral life cycle - HIV-1 - Pseudomonas yamanorum
KEGG pathway pym03250
Class: Genetic Information Processing > Information processing in viruses
